A KEGG organism pathway
Organism: Nocardia cyriacigeorgica (Prokaryotes > Bacteria > Actinomycetota > Nocardia)
The steps and any description are KEGG's general ones. This genome's genes are matched to them by orthology.

Reactions
3-Hydroxyanthranilate => Cinnavalininate. 2 3-Hydroxyanthranilate + 4 Oxygen <=> Cinnavalininate + 2 Superoxide + 2 Hydrogen peroxide + 2 H+ (R02670, EC 1.11.1.21, 1.11.1.6). Catalysed by catalase: katA (NOCYR_0300), katA2 (NOCYR_2216); catalase-peroxidase: katG (NOCYR_2744).
Indole-3-acetaldehyde => Indole-3-acetate. Indole-3-acetaldehyde + NAD+ + H2O <=> Indole-3-acetate + NADH + H+ (R02678, EC 1.2.1.3). Catalysed by aldehyde dehydrogenase (NAD+): NOCYR_4389, NOCYR_5340.
(Indol-3-yl)acetamide => Indole-3-acetate. (Indol-3-yl)acetamide + H2O <=> Indole-3-acetate + Ammonia (R03096, EC 3.5.1.4). Catalysed by amidase: NOCYR_0399, NOCYR_2714, amiA (NOCYR_1503), NOCYR_5286.
3-Hydroxykynurenamine => 4,8-Dihydroxyquinoline. 3-Hydroxykynurenamine + Oxygen <=> 4,8-Dihydroxyquinoline + Ammonia + Hydrogen peroxide (R04907, EC 1.4.3.4). Catalysed by monoamine oxidase: NOCYR_3073, aofH (NOCYR_4102).
2-Oxoadipate => Glutaryl-CoA. 2-Oxoadipate + CoA + NAD+ <=> Glutaryl-CoA + CO2 + NADH + H+ (R01933, EC 1.2.1.-). Catalysed by dihydrolipoyl dehydrogenase: lpd (NOCYR_5082).
Glutaryl-CoA => Crotonoyl-CoA. Glutaryl-CoA + Electron-transferring flavoprotein <=> Crotonoyl-CoA + Reduced electron-transferring flavoprotein + CO2 (R02488, EC 1.3.8.6). Catalysed by glutaryl-CoA dehydrogenase: fadE (NOCYR_4609).
Crotonoyl-CoA => (S)-3-Hydroxybutanoyl-CoA. (S)-3-Hydroxybutanoyl-CoA <=> Crotonoyl-CoA + H2O (R03026, EC 4.2.1.17). Catalysed by enoyl-CoA hydratase: NOCYR_1111, NOCYR_4053; 3-hydroxyacyl-CoA dehydrogenase / enoyl-CoA hydratase / 3-hydroxybutyryl-CoA epimerase: NOCYR_0266.
(S)-3-Hydroxybutanoyl-CoA => Acetoacetyl-CoA. (S)-3-Hydroxybutanoyl-CoA + NAD+ <=> Acetoacetyl-CoA + NADH + H+ (R01975, EC 1.1.1.35). Catalysed by 3-hydroxyacyl-CoA dehydrogenase / enoyl-CoA hydratase / 3-hydroxybutyryl-CoA epimerase: NOCYR_0266.
Acetoacetyl-CoA => Acetyl-CoA. 2 Acetyl-CoA <=> CoA + Acetoacetyl-CoA (R00238, EC 2.3.1.9). Catalysed by acetyl-CoA C-acetyltransferase: fadA (NOCYR_0265), fadA (NOCYR_0518), fadA (NOCYR_0530), NOCYR_0534, NOCYR_1610, phbA (NOCYR_1155), fadA (NOCYR_2040), NOCYR_2472, NOCYR_2319, fadA (NOCYR_4627), fadA (NOCYR_5323).
5-Hydroxykynurenamine => 4,6-Dihydroxyquinoline. 5-Hydroxykynurenamine + H2O + Oxygen <=> 4,6-Dihydroxyquinoline + Ammonia + Hydrogen peroxide + H2O (R04908, EC 1.4.3.4). Catalysed by monoamine oxidase: NOCYR_3073, aofH.
Serotonin => 5-Hydroxyindoleacetaldehyde. Serotonin + H2O + Oxygen <=> 5-Hydroxyindoleacetaldehyde + Ammonia + Hydrogen peroxide (R02908, EC 1.4.3.4). Catalysed by monoamine oxidase: NOCYR_3073, aofH.
5-Hydroxyindoleacetaldehyde => 5-Hydroxyindoleacetate. 5-Hydroxyindoleacetaldehyde + NAD+ + H2O <=> 5-Hydroxyindoleacetate + H+ + NADH (R04903, EC 1.2.1.3). Catalysed by aldehyde dehydrogenase (NAD+): NOCYR_4389, NOCYR_5340.
Tryptamine => Indole-3-acetaldehyde. Tryptamine + H2O + Oxygen <=> Indole-3-acetaldehyde + Ammonia + Hydrogen peroxide (R02173, EC 1.4.3.4). Catalysed by monoamine oxidase: NOCYR_3073, aofH.

Name of this pathway: Tryptophan metabolism - Nocardia cyriacigeorgica
KEGG pathway ncy00380
Class: Metabolism > Amino acid metabolism
